Pathway: Benzoate degradation - Rosistilla oblonga
KEGG pathway rol00362
Organism: Rosistilla oblonga (Prokaryotes > Bacteria > Planctomycetota > Rosistilla)
Genes are placed on KEGG's reference pathway by orthology. The organism may not use every step.
Class: Metabolism > Xenobiotics biodegradation and metabolism

Reactions
- 3-Oxoadipyl-CoA => Succinyl-CoA + Acetyl-CoA. Succinyl-CoA + Acetyl-CoA <=> CoA + 3-Oxoadipyl-CoA (R00829, EC 2.3.1.16). Catalysed by acetyl-CoA acyltransferase: thlA_1 (CA51_36170).
- 3,4-Dihydroxybenzoate => 3-Carboxy-cis,cis-muconate. 3,4-Dihydroxybenzoate + Oxygen <=> 3-Carboxy-cis,cis-muconate (R01631, EC 1.13.11.3). Catalysed by protocatechuate 3,4-dioxygenase, beta subunit: pcaG (CA51_08940).
- Parapyruvate => Pyruvate. Parapyruvate <=> 2 Pyruvate (R00008, EC 4.1.3.17). Catalysed by 4-hydroxy-4-methyl-2-oxoglutarate aldolase: proA_2 (CA51_21610).
- 3-Hydroxypimeloyl-CoA => 3-Oxopimeloyl-CoA. 3-Hydroxypimeloyl-CoA + NAD+ <=> 3-Oxopimeloyl-CoA + NADH + H+ (R05305, EC 1.1.1.35). Catalysed by 3-hydroxyacyl-CoA dehydrogenase / enoyl-CoA hydratase / 3-hydroxybutyryl-CoA epimerase: fadJ (CA51_36180); 3-hydroxyacyl-CoA dehydrogenase / enoyl-CoA hydratase / 3-hydroxybutyryl-CoA epimerase / enoyl-CoA isomerase: fadB (CA51_19940).
- 3-Oxopimeloyl-CoA => Glutaryl-CoA. 3-Oxopimeloyl-CoA + CoA <=> Glutaryl-CoA + Acetyl-CoA (R05586, EC 2.3.1.16). Catalysed by acetyl-CoA acyltransferase: thlA_1.
- Crotonoyl-CoA => (S)-3-Hydroxybutanoyl-CoA. (S)-3-Hydroxybutanoyl-CoA <=> Crotonoyl-CoA + H2O (R03026, EC 4.2.1.17). Catalysed by 3-hydroxyacyl-CoA dehydrogenase / enoyl-CoA hydratase / 3-hydroxybutyryl-CoA epimerase: fadJ; 3-hydroxyacyl-CoA dehydrogenase / enoyl-CoA hydratase / 3-hydroxybutyryl-CoA epimerase / enoyl-CoA isomerase: fadB.
- Acetoacetyl-CoA => Acetyl-CoA. 2 Acetyl-CoA <=> CoA + Acetoacetyl-CoA (R00238, EC 2.3.1.16, 2.3.1.9). Catalysed by acetyl-CoA C-acetyltransferase: thlA_1, thlA_2 (CA51_36860), thlA_3 (CA51_50220).
- Glutaconyl-1-CoA => Crotonoyl-CoA. Glutaconyl-1-CoA <=> Crotonoyl-CoA + CO2 (R03028, EC 1.3.8.6, 7.2.4.5). Catalysed by carboxybiotin decarboxylase: gcdB (CA51_30520).
- 4-Carboxy-4-hydroxy-2-oxoadipate <=> Oxaloacetate + Pyruvate (R00350, EC 4.1.3.17). Catalysed by 4-hydroxy-4-methyl-2-oxoglutarate aldolase: proA_2.
